Organism: Solanum melongena
Source: PlantRegMap (part 1 of 2)
Method: promoter scan with the factor's binding motif, no further support

Genes with the motif in their promoter (1466):
Sme2.5_00058.1_g00025.1, Sme2.5_06599.1_g00002.1, Sme2.5_01164.1_g00005.1, Sme2.5_01140.1_g00005.1, Sme2.5_08713.1_g00001.1, Sme2.5_03686.1_g00006.1, Sme2.5_07422.1_g00002.1, Sme2.5_01265.1_g00008.1, Sme2.5_06808.1_g00002.1, Sme2.5_14449.1_g00003.1, Sme2.5_00796.1_g00005.1, Sme2.5_01606.1_g00004.1, Sme2.5_14652.1_g00002.1, Sme2.5_03118.1_g00010.1, Sme2.5_01085.1_g00005.1, Sme2.5_04861.1_g00004.1, Sme2.5_06150.1_g00001.1, Sme2.5_00110.1_g00006.1, Sme2.5_00002.1_g00028.1, Sme2.5_00006.1_g00032.1, Sme2.5_00676.1_g00011.1, Sme2.5_02517.1_g00010.1, Sme2.5_05036.1_g00005.1, Sme2.5_10306.1_g00002.1, Sme2.5_12894.1_g00001.1,
Sme2.5_07658.1_g00001.1, Sme2.5_00112.1_g00040.1, Sme2.5_08219.1_g00003.1, Sme2.5_05581.1_g00001.1, Sme2.5_15833.1_g00001.1, Sme2.5_00846.1_g00008.1, Sme2.5_02391.1_g00003.1, Sme2.5_03222.1_g00001.1, Sme2.5_10826.1_g00004.1, Sme2.5_01267.1_g00003.1, Sme2.5_00577.1_g00009.1, Sme2.5_00433.1_g00015.1, Sme2.5_01897.1_g00005.1, Sme2.5_00109.1_g00019.1, Sme2.5_00125.1_g00007.1, Sme2.5_05111.1_g00004.1, Sme2.5_03788.1_g00004.1, Sme2.5_01232.1_g00006.1, Sme2.5_03248.1_g00003.1, Sme2.5_05502.1_g00003.1, Sme2.5_25268.1_g00001.1, Sme2.5_07580.1_g00001.1, Sme2.5_05872.1_g00004.1, Sme2.5_00834.1_g00006.1, Sme2.5_01723.1_g00007.1,
Sme2.5_08431.1_g00002.1, Sme2.5_00250.1_g00006.1, Sme2.5_03480.1_g00003.1, Sme2.5_05308.1_g00002.1, Sme2.5_06567.1_g00003.1, Sme2.5_02387.1_g00004.1, Sme2.5_13361.1_g00001.1, Sme2.5_01056.1_g00002.1, Sme2.5_02503.1_g00008.1, Sme2.5_01565.1_g00004.1, Sme2.5_00090.1_g00002.1, Sme2.5_15653.1_g00001.1, Sme2.5_02695.1_g00001.1, Sme2.5_00943.1_g00005.1, Sme2.5_00501.1_g00008.1, Sme2.5_01339.1_g00006.1, Sme2.5_07926.1_g00003.1, Sme2.5_03110.1_g00012.1, Sme2.5_02057.1_g00010.1, Sme2.5_04994.1_g00005.1, Sme2.5_00098.1_g00016.1, Sme2.5_03463.1_g00013.1, Sme2.5_13252.1_g00002.1, Sme2.5_24370.1_g00001.1, Sme2.5_03864.1_g00007.1,
Sme2.5_11421.1_g00001.1, Sme2.5_00255.1_g00015.1, Sme2.5_03053.1_g00006.1, Sme2.5_00168.1_g00011.1, Sme2.5_00779.1_g00003.1, Sme2.5_03497.1_g00007.1, Sme2.5_00188.1_g00009.1, Sme2.5_00140.1_g00018.1, Sme2.5_02437.1_g00003.1, Sme2.5_00604.1_g00011.1, Sme2.5_03222.1_g00002.1, Sme2.5_03136.1_g00002.1, Sme2.5_09358.1_g00003.1, Sme2.5_00381.1_g00008.1, Sme2.5_03678.1_g00015.1, Sme2.5_02488.1_g00004.1, Sme2.5_01301.1_g00002.1, Sme2.5_04880.1_g00001.1, Sme2.5_01532.1_g00003.1, Sme2.5_17890.1_g00001.1, Sme2.5_23008.1_g00001.1, Sme2.5_02232.1_g00005.1, Sme2.5_00115.1_g00006.1, Sme2.5_00286.1_g00024.1, Sme2.5_06153.1_g00003.1,
Sme2.5_00507.1_g00002.1, Sme2.5_00190.1_g00015.1, Sme2.5_15918.1_g00001.1, Sme2.5_09253.1_g00002.1, Sme2.5_04777.1_g00002.1, Sme2.5_06874.1_g00005.1, Sme2.5_10454.1_g00003.1, Sme2.5_00804.1_g00013.1, Sme2.5_01292.1_g00007.1, Sme2.5_08393.1_g00001.1, Sme2.5_00502.1_g00001.1, Sme2.5_00842.1_g00002.1, Sme2.5_02132.1_g00009.1, Sme2.5_09527.1_g00003.1, Sme2.5_07296.1_g00002.1, Sme2.5_00589.1_g00008.1, Sme2.5_10352.1_g00005.1, Sme2.5_07484.1_g00006.1, Sme2.5_08265.1_g00001.1, Sme2.5_15182.1_g00001.1, Sme2.5_06385.1_g00006.1, Sme2.5_01941.1_g00004.1, Sme2.5_14565.1_g00001.1, Sme2.5_04360.1_g00004.1, Sme2.5_05144.1_g00004.1,
Sme2.5_02258.1_g00001.1, Sme2.5_18568.1_g00002.1, Sme2.5_01657.1_g00003.1, Sme2.5_00292.1_g00005.1, Sme2.5_00003.1_g00040.1, Sme2.5_15333.1_g00001.1, Sme2.5_11192.1_g00001.1, Sme2.5_04148.1_g00002.1, Sme2.5_11181.1_g00003.1, Sme2.5_05293.1_g00002.1, Sme2.5_01808.1_g00005.1, Sme2.5_00401.1_g00013.1, Sme2.5_16018.1_g00001.1, Sme2.5_00325.1_g00004.1, Sme2.5_08739.1_g00002.1, Sme2.5_12887.1_g00001.1, Sme2.5_02903.1_g00003.1, Sme2.5_12103.1_g00002.1, Sme2.5_01254.1_g00004.1, Sme2.5_00299.1_g00006.1, Sme2.5_04522.1_g00005.1, Sme2.5_08973.1_g00001.1, Sme2.5_16102.1_g00002.1, Sme2.5_29617.1_g00001.1, Sme2.5_08153.1_g00004.1,
Sme2.5_04702.1_g00004.1, Sme2.5_09733.1_g00001.1, Sme2.5_12066.1_g00001.1, Sme2.5_00188.1_g00026.1, Sme2.5_20394.1_g00001.1, Sme2.5_00110.1_g00004.1, Sme2.5_13578.1_g00001.1, Sme2.5_01689.1_g00006.1, Sme2.5_10393.1_g00004.1, Sme2.5_00420.1_g00021.1, Sme2.5_07406.1_g00002.1, Sme2.5_02597.1_g00003.1, Sme2.5_14507.1_g00002.1, Sme2.5_07643.1_g00003.1, Sme2.5_05247.1_g00010.1, Sme2.5_03559.1_g00003.1, Sme2.5_00099.1_g00008.1, Sme2.5_04258.1_g00001.1, Sme2.5_03213.1_g00009.1, Sme2.5_00046.1_g00010.1, Sme2.5_18330.1_g00001.1, Sme2.5_03773.1_g00005.1, Sme2.5_00232.1_g00009.1, Sme2.5_00081.1_g00007.1, Sme2.5_00039.1_g00025.1,
Sme2.5_00041.1_g00029.1, Sme2.5_01815.1_g00004.1, Sme2.5_00429.1_g00007.1, Sme2.5_01825.1_g00003.1, Sme2.5_10856.1_g00001.1, Sme2.5_02594.1_g00004.1, Sme2.5_06900.1_g00002.1, Sme2.5_01475.1_g00002.1, Sme2.5_11081.1_g00001.1, Sme2.5_01056.1_g00009.1, Sme2.5_00084.1_g00010.1, Sme2.5_00842.1_g00001.1, Sme2.5_00100.1_g00016.1, Sme2.5_14211.1_g00002.1, Sme2.5_02985.1_g00005.1, Sme2.5_00183.1_g00007.1, Sme2.5_08959.1_g00004.1, Sme2.5_00120.1_g00003.1, Sme2.5_08511.1_g00004.1, Sme2.5_08022.1_g00003.1, Sme2.5_11359.1_g00005.1, Sme2.5_05095.1_g00002.1, Sme2.5_26142.1_g00001.1, Sme2.5_00032.1_g00007.1, Sme2.5_00173.1_g00011.1,
Sme2.5_14042.1_g00002.1, Sme2.5_00423.1_g00018.1, Sme2.5_03603.1_g00001.1, Sme2.5_12479.1_g00003.1, Sme2.5_05323.1_g00001.1, Sme2.5_00446.1_g00015.1, Sme2.5_05903.1_g00001.1, Sme2.5_00486.1_g00002.1, Sme2.5_00287.1_g00010.1, Sme2.5_01445.1_g00019.1, Sme2.5_01646.1_g00001.1, Sme2.5_00504.1_g00002.1, Sme2.5_01402.1_g00001.1, Sme2.5_07116.1_g00002.1, Sme2.5_05292.1_g00001.1, Sme2.5_00931.1_g00002.1, Sme2.5_16790.1_g00002.1, Sme2.5_05896.1_g00002.1, Sme2.5_04484.1_g00001.1, Sme2.5_01661.1_g00009.1, Sme2.5_00018.1_g00033.1, Sme2.5_09460.1_g00002.1, Sme2.5_02319.1_g00008.1, Sme2.5_15076.1_g00002.1, Sme2.5_17388.1_g00001.1,
Sme2.5_00142.1_g00007.1, Sme2.5_05114.1_g00001.1, Sme2.5_05602.1_g00002.1, Sme2.5_04581.1_g00009.1, Sme2.5_02760.1_g00006.1, Sme2.5_00402.1_g00001.1, Sme2.5_04796.1_g00004.1, Sme2.5_02948.1_g00009.1, Sme2.5_00776.1_g00008.1, Sme2.5_06721.1_g00001.1, Sme2.5_11603.1_g00002.1, Sme2.5_02721.1_g00002.1, Sme2.5_13229.1_g00001.1, Sme2.5_00175.1_g00018.1, Sme2.5_02926.1_g00003.1, Sme2.5_11032.1_g00001.1, Sme2.5_06466.1_g00002.1, Sme2.5_06968.1_g00003.1, Sme2.5_06381.1_g00003.1, Sme2.5_10087.1_g00002.1, Sme2.5_04406.1_g00003.1, Sme2.5_12123.1_g00002.1, Sme2.5_10300.1_g00001.1, Sme2.5_00293.1_g00006.1, Sme2.5_02060.1_g00004.1,
Sme2.5_00648.1_g00017.1, Sme2.5_01162.1_g00010.1, Sme2.5_03997.1_g00008.1, Sme2.5_05878.1_g00002.1, Sme2.5_01928.1_g00015.1, Sme2.5_01862.1_g00007.1, Sme2.5_00779.1_g00013.1, Sme2.5_07408.1_g00003.1, Sme2.5_14807.1_g00001.1, Sme2.5_00944.1_g00010.1, Sme2.5_24021.1_g00002.1, Sme2.5_02123.1_g00012.1, Sme2.5_00929.1_g00002.1, Sme2.5_00296.1_g00008.1, Sme2.5_00017.1_g00006.1, Sme2.5_01892.1_g00003.1, Sme2.5_01009.1_g00008.1, Sme2.5_05423.1_g00003.1, Sme2.5_07939.1_g00001.1, Sme2.5_21554.1_g00001.1, Sme2.5_05502.1_g00002.1, Sme2.5_15076.1_g00001.1, Sme2.5_05594.1_g00002.1, Sme2.5_02913.1_g00004.1, Sme2.5_24796.1_g00001.1,
Sme2.5_01040.1_g00009.1, Sme2.5_02979.1_g00003.1, Sme2.5_01702.1_g00004.1, Sme2.5_08809.1_g00006.1, Sme2.5_00420.1_g00012.1, Sme2.5_07561.1_g00003.1, Sme2.5_06461.1_g00003.1, Sme2.5_03707.1_g00010.1, Sme2.5_15184.1_g00003.1, Sme2.5_01850.1_g00011.1, Sme2.5_01380.1_g00004.1, Sme2.5_00007.1_g00024.1, Sme2.5_03121.1_g00005.1, Sme2.5_03877.1_g00004.1, Sme2.5_02284.1_g00007.1, Sme2.5_00926.1_g00011.1, Sme2.5_16236.1_g00001.1, Sme2.5_04269.1_g00001.1, Sme2.5_06846.1_g00002.1, Sme2.5_06841.1_g00005.1, Sme2.5_03362.1_g00003.1, Sme2.5_01795.1_g00002.1, Sme2.5_03843.1_g00006.1, Sme2.5_01788.1_g00005.1, Sme2.5_05372.1_g00005.1,
Sme2.5_02654.1_g00002.1, Sme2.5_00296.1_g00003.1, Sme2.5_07384.1_g00001.1, Sme2.5_00446.1_g00025.1, Sme2.5_06569.1_g00001.1, Sme2.5_02148.1_g00003.1, Sme2.5_00029.1_g00034.1, Sme2.5_01291.1_g00004.1, Sme2.5_00388.1_g00016.1, Sme2.5_08155.1_g00004.1, Sme2.5_04191.1_g00004.1, Sme2.5_17471.1_g00001.1, Sme2.5_01233.1_g00013.1, Sme2.5_02960.1_g00002.1, Sme2.5_03003.1_g00006.1, Sme2.5_06196.1_g00003.1, Sme2.5_00013.1_g00035.1, Sme2.5_00999.1_g00013.1, Sme2.5_00098.1_g00022.1, Sme2.5_00041.1_g00009.1, Sme2.5_05363.1_g00002.1, Sme2.5_05409.1_g00001.1, Sme2.5_18713.1_g00001.1, Sme2.5_09497.1_g00003.1, Sme2.5_02745.1_g00006.1,
Sme2.5_05728.1_g00001.1, Sme2.5_06311.1_g00002.1, Sme2.5_01772.1_g00007.1, Sme2.5_19095.1_g00001.1, Sme2.5_00632.1_g00015.1, Sme2.5_13504.1_g00002.1, Sme2.5_09772.1_g00002.1, Sme2.5_07009.1_g00002.1, Sme2.5_08392.1_g00004.1, Sme2.5_18210.1_g00002.1, Sme2.5_03329.1_g00006.1, Sme2.5_10393.1_g00003.1, Sme2.5_00115.1_g00004.1, Sme2.5_02884.1_g00004.1, Sme2.5_01984.1_g00011.1, Sme2.5_18272.1_g00001.1, Sme2.5_06331.1_g00001.1, Sme2.5_01463.1_g00020.1, Sme2.5_02581.1_g00001.1, Sme2.5_07350.1_g00001.1, Sme2.5_01236.1_g00010.1, Sme2.5_00264.1_g00011.1, Sme2.5_00502.1_g00010.1, Sme2.5_04941.1_g00002.1, Sme2.5_01197.1_g00010.1,
Sme2.5_09820.1_g00002.1, Sme2.5_00589.1_g00012.1, Sme2.5_09478.1_g00002.1, Sme2.5_12753.1_g00002.1, Sme2.5_02006.1_g00007.1, Sme2.5_12574.1_g00002.1, Sme2.5_00297.1_g00001.1, Sme2.5_00950.1_g00012.1, Sme2.5_01483.1_g00005.1, Sme2.5_18917.1_g00001.1, Sme2.5_01919.1_g00001.1, Sme2.5_07100.1_g00001.1, Sme2.5_11981.1_g00001.1, Sme2.5_08108.1_g00004.1, Sme2.5_03157.1_g00008.1, Sme2.5_04898.1_g00003.1, Sme2.5_00785.1_g00001.1, Sme2.5_01343.1_g00008.1, Sme2.5_01323.1_g00005.1, Sme2.5_00499.1_g00022.1, Sme2.5_05722.1_g00005.1, Sme2.5_11008.1_g00001.1, Sme2.5_00299.1_g00016.1, Sme2.5_25638.1_g00001.1, Sme2.5_02618.1_g00004.1,
Sme2.5_11325.1_g00001.1, Sme2.5_00076.1_g00018.1, Sme2.5_00058.1_g00006.1, Sme2.5_09347.1_g00002.1, Sme2.5_10959.1_g00002.1, Sme2.5_01271.1_g00010.1, Sme2.5_01338.1_g00007.1, Sme2.5_00017.1_g00050.1, Sme2.5_02470.1_g00007.1, Sme2.5_02848.1_g00002.1, Sme2.5_01445.1_g00018.1, Sme2.5_14399.1_g00002.1, Sme2.5_24073.1_g00001.1, Sme2.5_12933.1_g00001.1, Sme2.5_00565.1_g00005.1, Sme2.5_14817.1_g00001.1, Sme2.5_07320.1_g00003.1, Sme2.5_09319.1_g00001.1, Sme2.5_16330.1_g00001.1, Sme2.5_00454.1_g00011.1, Sme2.5_04405.1_g00001.1, Sme2.5_06276.1_g00001.1, Sme2.5_12406.1_g00001.1, Sme2.5_00120.1_g00002.1, Sme2.5_02589.1_g00003.1,
Sme2.5_07369.1_g00003.1, Sme2.5_00068.1_g00018.1, Sme2.5_01379.1_g00015.1, Sme2.5_02724.1_g00004.1, Sme2.5_10934.1_g00003.1, Sme2.5_01477.1_g00007.1, Sme2.5_17065.1_g00001.1, Sme2.5_04836.1_g00002.1, Sme2.5_01705.1_g00002.1, Sme2.5_01183.1_g00003.1, Sme2.5_00006.1_g00014.1, Sme2.5_17228.1_g00001.1, Sme2.5_02513.1_g00005.1, Sme2.5_29867.1_g00001.1, Sme2.5_00926.1_g00006.1, Sme2.5_19006.1_g00002.1, Sme2.5_04231.1_g00004.1, Sme2.5_01588.1_g00009.1, Sme2.5_08748.1_g00003.1, Sme2.5_30905.1_g00001.1, Sme2.5_04830.1_g00005.1, Sme2.5_01055.1_g00003.1, Sme2.5_03412.1_g00003.1, Sme2.5_03037.1_g00006.1, Sme2.5_12699.1_g00003.1,
Sme2.5_10798.1_g00002.1, Sme2.5_04370.1_g00002.1, Sme2.5_01979.1_g00006.1, Sme2.5_04886.1_g00003.1, Sme2.5_11834.1_g00001.1, Sme2.5_05062.1_g00006.1, Sme2.5_09433.1_g00001.1, Sme2.5_01024.1_g00005.1, Sme2.5_10813.1_g00002.1, Sme2.5_04231.1_g00005.1, Sme2.5_05704.1_g00001.1, Sme2.5_20949.1_g00002.1, Sme2.5_00758.1_g00003.1, Sme2.5_00944.1_g00006.1, Sme2.5_05925.1_g00003.1, Sme2.5_09630.1_g00001.1, Sme2.5_16525.1_g00002.1, Sme2.5_00517.1_g00015.1, Sme2.5_00013.1_g00033.1, Sme2.5_00603.1_g00021.1, Sme2.5_02734.1_g00002.1, Sme2.5_00175.1_g00016.1, Sme2.5_03667.1_g00003.1, Sme2.5_01565.1_g00006.1, Sme2.5_02745.1_g00001.1,
Sme2.5_00426.1_g00005.1, Sme2.5_05444.1_g00006.1, Sme2.5_13888.1_g00001.1, Sme2.5_26400.1_g00001.1, Sme2.5_11732.1_g00001.1, Sme2.5_11179.1_g00003.1, Sme2.5_14676.1_g00003.1, Sme2.5_07580.1_g00002.1, Sme2.5_09308.1_g00004.1, Sme2.5_03798.1_g00002.1, Sme2.5_16828.1_g00001.1, Sme2.5_00037.1_g00022.1, Sme2.5_01884.1_g00002.1, Sme2.5_00183.1_g00009.1, Sme2.5_00934.1_g00003.1, Sme2.5_02401.1_g00006.1, Sme2.5_11856.1_g00002.1, Sme2.5_00653.1_g00019.1, Sme2.5_01236.1_g00011.1, Sme2.5_02857.1_g00004.1, Sme2.5_02577.1_g00008.1, Sme2.5_05083.1_g00004.1, Sme2.5_00077.1_g00025.1, Sme2.5_03424.1_g00006.1, Sme2.5_06897.1_g00004.1,
Sme2.5_00968.1_g00004.1, Sme2.5_04183.1_g00006.1, Sme2.5_06968.1_g00004.1, Sme2.5_02102.1_g00004.1, Sme2.5_21456.1_g00001.1, Sme2.5_10465.1_g00001.1, Sme2.5_00112.1_g00021.1, Sme2.5_00699.1_g00009.1, Sme2.5_13144.1_g00001.1, Sme2.5_02308.1_g00008.1, Sme2.5_00310.1_g00004.1, Sme2.5_09709.1_g00002.1, Sme2.5_02057.1_g00004.1, Sme2.5_08368.1_g00003.1, Sme2.5_02736.1_g00006.1, Sme2.5_02450.1_g00003.1, Sme2.5_18940.1_g00002.1, Sme2.5_07090.1_g00002.1, Sme2.5_25958.1_g00001.1, Sme2.5_07558.1_g00002.1, Sme2.5_19086.1_g00002.1, Sme2.5_08664.1_g00001.1, Sme2.5_04919.1_g00003.1, Sme2.5_11379.1_g00006.1, Sme2.5_01054.1_g00005.1,
Sme2.5_00528.1_g00020.1, Sme2.5_02533.1_g00003.1, Sme2.5_04839.1_g00005.1, Sme2.5_10899.1_g00002.1, Sme2.5_01588.1_g00008.1, Sme2.5_10331.1_g00001.1, Sme2.5_00520.1_g00009.1, Sme2.5_06507.1_g00005.1, Sme2.5_08014.1_g00002.1, Sme2.5_05103.1_g00004.1, Sme2.5_00433.1_g00010.1, Sme2.5_09221.1_g00002.1, Sme2.5_05316.1_g00007.1, Sme2.5_07163.1_g00001.1, Sme2.5_03178.1_g00002.1, Sme2.5_11228.1_g00001.1, Sme2.5_16897.1_g00001.1, Sme2.5_00027.1_g00014.1, Sme2.5_08746.1_g00001.1, Sme2.5_02006.1_g00011.1, Sme2.5_02454.1_g00006.1, Sme2.5_03773.1_g00010.1, Sme2.5_01376.1_g00015.1, Sme2.5_25082.1_g00001.1, Sme2.5_00930.1_g00002.1,
Sme2.5_00657.1_g00008.1, Sme2.5_03049.1_g00001.1, Sme2.5_06081.1_g00002.1, Sme2.5_32012.1_g00001.1, Sme2.5_00538.1_g00004.1, Sme2.5_02131.1_g00002.1, Sme2.5_00955.1_g00004.1, Sme2.5_02156.1_g00005.1, Sme2.5_13421.1_g00001.1, Sme2.5_02620.1_g00005.1, Sme2.5_00791.1_g00003.1, Sme2.5_00057.1_g00013.1, Sme2.5_11421.1_g00002.1, Sme2.5_05469.1_g00007.1, Sme2.5_00581.1_g00006.1, Sme2.5_01081.1_g00004.1, Sme2.5_00492.1_g00009.1, Sme2.5_00917.1_g00003.1, Sme2.5_03996.1_g00006.1, Sme2.5_01916.1_g00004.1, Sme2.5_11155.1_g00005.1, Sme2.5_11932.1_g00004.1, Sme2.5_10165.1_g00002.1, Sme2.5_01365.1_g00003.1, Sme2.5_02995.1_g00001.1,
Sme2.5_00583.1_g00001.1, Sme2.5_00085.1_g00005.1, Sme2.5_01505.1_g00008.1, Sme2.5_33147.1_g00001.1, Sme2.5_10140.1_g00003.1, Sme2.5_00788.1_g00002.1, Sme2.5_01098.1_g00009.1, Sme2.5_01868.1_g00008.1, Sme2.5_01105.1_g00009.1, Sme2.5_00456.1_g00005.1, Sme2.5_07751.1_g00002.1, Sme2.5_09253.1_g00003.1, Sme2.5_06117.1_g00002.1, Sme2.5_02085.1_g00001.1, Sme2.5_05379.1_g00004.1, Sme2.5_00027.1_g00020.1, Sme2.5_02708.1_g00010.1, Sme2.5_15805.1_g00002.1, Sme2.5_00001.1_g00054.1, Sme2.5_08654.1_g00002.1, Sme2.5_01582.1_g00005.1, Sme2.5_05807.1_g00002.1, Sme2.5_04249.1_g00005.1, Sme2.5_20429.1_g00001.1, Sme2.5_00469.1_g00018.1,
Sme2.5_02550.1_g00004.1, Sme2.5_00411.1_g00006.1, Sme2.5_09788.1_g00005.1, Sme2.5_03017.1_g00003.1, Sme2.5_08489.1_g00003.1, Sme2.5_03838.1_g00004.1, Sme2.5_01002.1_g00004.1, Sme2.5_00728.1_g00011.1, Sme2.5_05937.1_g00001.1, Sme2.5_04702.1_g00005.1, Sme2.5_02352.1_g00006.1, Sme2.5_00562.1_g00008.1, Sme2.5_00237.1_g00007.1, Sme2.5_08088.1_g00005.1, Sme2.5_07709.1_g00004.1, Sme2.5_01613.1_g00005.1, Sme2.5_02148.1_g00002.1, Sme2.5_02119.1_g00002.1, Sme2.5_16525.1_g00003.1, Sme2.5_04292.1_g00002.1, Sme2.5_32954.1_g00001.1, Sme2.5_12917.1_g00003.1, Sme2.5_02013.1_g00004.1, Sme2.5_01284.1_g00008.1, Sme2.5_01544.1_g00005.1,
Sme2.5_01514.1_g00003.1, Sme2.5_07981.1_g00005.1, Sme2.5_00115.1_g00023.1, Sme2.5_01688.1_g00006.1, Sme2.5_01628.1_g00013.1, Sme2.5_04677.1_g00005.1, Sme2.5_30108.1_g00001.1, Sme2.5_09445.1_g00003.1, Sme2.5_02289.1_g00008.1, Sme2.5_05129.1_g00003.1, Sme2.5_01404.1_g00004.1, Sme2.5_06644.1_g00001.1, Sme2.5_23060.1_g00001.1, Sme2.5_00076.1_g00005.1, Sme2.5_00388.1_g00015.1, Sme2.5_00007.1_g00017.1, Sme2.5_14017.1_g00001.1, Sme2.5_00235.1_g00005.1, Sme2.5_02499.1_g00003.1, Sme2.5_01570.1_g00016.1, Sme2.5_00747.1_g00017.1, Sme2.5_05835.1_g00002.1, Sme2.5_02689.1_g00004.1, Sme2.5_02333.1_g00002.1, Sme2.5_15278.1_g00001.1,
Sme2.5_04084.1_g00005.1, Sme2.5_00504.1_g00001.1, Sme2.5_06435.1_g00003.1, Sme2.5_02102.1_g00002.1, Sme2.5_04218.1_g00006.1, Sme2.5_00162.1_g00001.1, Sme2.5_00528.1_g00019.1, Sme2.5_00748.1_g00010.1, Sme2.5_01412.1_g00006.1, Sme2.5_30953.1_g00001.1, Sme2.5_14210.1_g00002.1, Sme2.5_05887.1_g00001.1, Sme2.5_03438.1_g00002.1, Sme2.5_10087.1_g00001.1, Sme2.5_00135.1_g00010.1, Sme2.5_01725.1_g00010.1, Sme2.5_00442.1_g00016.1, Sme2.5_00720.1_g00003.1, Sme2.5_09142.1_g00001.1, Sme2.5_00450.1_g00016.1, Sme2.5_08554.1_g00001.1, Sme2.5_04974.1_g00002.1, Sme2.5_13287.1_g00003.1, Sme2.5_03088.1_g00001.1, Sme2.5_01083.1_g00002.1,
Sme2.5_00192.1_g00015.1, Sme2.5_25594.1_g00001.1, Sme2.5_00788.1_g00001.1, Sme2.5_04068.1_g00003.1, Sme2.5_07575.1_g00002.1, Sme2.5_03148.1_g00006.1, Sme2.5_00384.1_g00012.1, Sme2.5_05275.1_g00001.1, Sme2.5_00159.1_g00006.1, Sme2.5_06538.1_g00003.1, Sme2.5_00514.1_g00015.1, Sme2.5_09497.1_g00006.1, Sme2.5_02649.1_g00005.1, Sme2.5_06504.1_g00004.1, Sme2.5_02131.1_g00007.1, Sme2.5_05799.1_g00001.1, Sme2.5_12753.1_g00001.1, Sme2.5_02811.1_g00003.1, Sme2.5_01447.1_g00004.1, Sme2.5_04181.1_g00004.1, Sme2.5_02310.1_g00001.1, Sme2.5_00191.1_g00013.1, Sme2.5_01495.1_g00004.1, Sme2.5_00328.1_g00003.1, Sme2.5_01143.1_g00007.1,
Sme2.5_08564.1_g00003.1, Sme2.5_00534.1_g00015.1, Sme2.5_02192.1_g00004.1, Sme2.5_11996.1_g00002.1, Sme2.5_01941.1_g00003.1, Sme2.5_04959.1_g00004.1, Sme2.5_12621.1_g00001.1, Sme2.5_00954.1_g00007.1, Sme2.5_00759.1_g00011.1, Sme2.5_00195.1_g00007.1, Sme2.5_06951.1_g00002.1, Sme2.5_02703.1_g00009.1, Sme2.5_04933.1_g00004.1, Sme2.5_04084.1_g00004.1, Sme2.5_00319.1_g00010.1, Sme2.5_00374.1_g00013.1, Sme2.5_03297.1_g00007.1, Sme2.5_12635.1_g00003.1, Sme2.5_03297.1_g00006.1, Sme2.5_02240.1_g00003.1, Sme2.5_01058.1_g00012.1, Sme2.5_02012.1_g00002.1, Sme2.5_00588.1_g00004.1, Sme2.5_20563.1_g00002.1, Sme2.5_03477.1_g00003.1,
Sme2.5_01238.1_g00002.1, Sme2.5_01115.1_g00009.1, Sme2.5_05701.1_g00003.1, Sme2.5_06860.1_g00003.1, Sme2.5_00003.1_g00058.1, Sme2.5_00222.1_g00026.1, Sme2.5_10884.1_g00004.1, Sme2.5_02195.1_g00012.1, Sme2.5_08647.1_g00001.1, Sme2.5_00655.1_g00005.1, Sme2.5_04532.1_g00003.1, Sme2.5_12968.1_g00002.1, Sme2.5_00295.1_g00002.1, Sme2.5_02290.1_g00002.1, Sme2.5_11179.1_g00002.1, Sme2.5_00984.1_g00011.1, Sme2.5_00237.1_g00012.1, Sme2.5_06667.1_g00005.1, Sme2.5_01830.1_g00003.1, Sme2.5_07712.1_g00002.1, Sme2.5_04816.1_g00009.1, Sme2.5_11491.1_g00001.1, Sme2.5_00685.1_g00006.1, Sme2.5_00153.1_g00006.1, Sme2.5_00171.1_g00011.1,
Sme2.5_00145.1_g00001.1, Sme2.5_15755.1_g00001.1, Sme2.5_11220.1_g00002.1, Sme2.5_03141.1_g00013.1, Sme2.5_02409.1_g00001.1, Sme2.5_05376.1_g00002.1, Sme2.5_10903.1_g00003.1, Sme2.5_00123.1_g00013.1, Sme2.5_03768.1_g00005.1, Sme2.5_16362.1_g00001.1, Sme2.5_00857.1_g00014.1, Sme2.5_04723.1_g00004.1, Sme2.5_02317.1_g00002.1, Sme2.5_03140.1_g00007.1, Sme2.5_21175.1_g00001.1, Sme2.5_05662.1_g00002.1, Sme2.5_24727.1_g00001.1, Sme2.5_11881.1_g00001.1, Sme2.5_05899.1_g00005.1, Sme2.5_12239.1_g00001.1, Sme2.5_00996.1_g00006.1, Sme2.5_00584.1_g00017.1, Sme2.5_00159.1_g00007.1, Sme2.5_00707.1_g00002.1, Sme2.5_01666.1_g00001.1

Regulon: Sme2.5_00837.1_g00012.1 targets
